A KEGG organism pathway
Organism: Bacillus licheniformis ATCC 14580 (Prokaryotes > Bacteria > Bacilli > Bacillus)
Projected from a reference pathway through KEGG orthologs, so not all of it need apply to this organism.

[Genes]
* tagO (BL03358): TagO [K02851; EC 2.7.8.33, 2.7.8.35]

This pathway is O-Antigen repeat unit biosynthesis - Bacillus licheniformis ATCC 14580.
KEGG pathway bli00542
Class: Metabolism > Glycan biosynthesis and metabolism
